One subsystem of EMBL GEMs Mycoplasma anseris ATCC 49234, a genome-scale metabolic model of Mycoplasma anseris ATCC 49234: 4 reactions and 2 genes.
The model file names no subsystems; reactions are grouped by the subsystem or pathway that their identifiers have in BiGG, VMH, KEGG or MetaCyc, so a group may be only a fragment of its pathway.

1. DCMP deaminase, EC 3.5.4.12
   DCMP + H+ + H2O <-> DUMP + Ammonium  (cytosol)
   Genes: WP_084274560.1

2. Thymidylate synthase (FAD dependent), EC 2.1.1.148
   DUMP + H+ + 5,10-Methylenetetrahydrofolate + Nicotinamide adenine dinucleotide phosphate - reduced -> DTMP + Nicotinamide adenine dinucleotide phosphate + 5,6,7,8-Tetrahydrofolate  (cytosol)

3. DCTP deaminase, EC 3.5.4.13
   CTP + H+ + H2O -> Ammonium + UTP  (cytosol)

4. Pyrimidine-nucleoside phosphorylase (cytosine), EC 2.4.2.2
   Cytosine + Alpha-D-Ribose 1-phosphate -> Cytidine + Phosphate  (cytosol)
   Genes: WP_033178780.1

Subsystem: Pyrimidine metabolism